Glycerolipid metabolism - Escherichia coli BL21(DE3)
KEGG pathway ebl00561
Organism: Escherichia coli BL21(DE3) (Prokaryotes > Bacteria > Enterobacteria > Escherichia)
The steps and any description are KEGG's general ones. This genome's genes are matched to them by orthology.
Class: Metabolism > Lipid metabolism

Reactions:
- sn-Glycerol 3-phosphate => 1-Acyl-sn-glycerol 3-phosphate. sn-Glycerol 3-phosphate + Acyl-CoA <=> 1-Acyl-sn-glycerol 3-phosphate + CoA (R00851, EC 2.3.1.15). Catalysed by glycerol-3-phosphate O-acyltransferase: plsB (ECD_03913).
- 1-Acyl-sn-glycerol 3-phosphate => Phosphatidate. Phosphatidate + CoA <=> 1-Acyl-sn-glycerol 3-phosphate + Acyl-CoA (R02241, EC 2.3.1.51). Catalysed by 1-acyl-sn-glycerol-3-phosphate acyltransferase: plsC (ECD_02890).
- Glycerol => sn-Glycerol 3-phosphate. ATP + Glycerol <=> ADP + sn-Glycerol 3-phosphate (R00847, EC 2.7.1.30). Catalysed by glycerol kinase: glpK (ECD_03811).
- Acyl phosphate + sn-Glycerol 3-phosphate => 1-Acyl-sn-glycerol 3-phosphate. Acyl phosphate + sn-Glycerol 3-phosphate <=> 1-Acyl-sn-glycerol 3-phosphate + Orthophosphate (R12241, EC 2.3.1.275). Catalysed by acyl phosphate:glycerol-3-phosphate acyltransferase: plsY (ECD_02929).
- 1,2-Diacyl-sn-glycerol => Phosphatidate. ATP + 1,2-Diacyl-sn-glycerol <=> ADP + Phosphatidate (R02240, EC 2.7.1.107). Catalysed by diacylglycerol kinase (ATP): dgkA (ECD_03914).
- Digalactosyl-diacylglycerol => 1,2-Diacyl-3-beta-D-galactosyl-sn-glycerol. Digalactosyl-diacylglycerol + H2O <=> 1,2-Diacyl-3-beta-D-galactosyl-sn-glycerol + D-Galactose (R04470, EC 3.2.1.22). Catalysed by alpha-galactosidase: melA (ECD_03990).
- Glycerol <=> Glycerone. Glycerol + NAD+ <=> Glycerone + NADH + H+ (R01034, EC 1.1.1.6). Catalysed by glycerol dehydrogenase: gldA (ECD_03831).
- Glycerone => Glycerone phosphate. Phosphoenolpyruvate + Glycerone <=> Pyruvate + Glycerone phosphate (R01012, EC 2.7.1.121). Catalysed by phosphoenolpyruvate---glycerone phosphotransferase subunit DhaK: dhaK (ECD_01175); phosphoenolpyruvate---glycerone phosphotransferase subunit DhaL: dhaL (ECD_01174); phosphoenolpyruvate---glycerone phosphotransferase subunit DhaM: dhaM (ECD_01173).
- D-Glycerate => 2-Phospho-D-glycerate. D-Glycerate + ATP <=> 2-Phospho-D-glycerate + ADP (R08572, EC 2.7.1.165). Catalysed by glycerate 2-kinase: glxK (ECD_00464), garK (ECD_02989).
- Glycerol <=> D-Glyceraldehyde. Glycerol + NADP+ <=> D-Glyceraldehyde + NADPH + H+ (R01041, EC 1.1.1.2). Catalysed by alcohol dehydrogenase (NADP+): yahK (ECD_00280).
- Acyl-[acyl-carrier protein] => Acyl phosphate. Acyl-[acyl-carrier protein] + Orthophosphate <=> Acyl phosphate + Acyl-carrier protein (R12240, EC 2.3.1.274). Catalysed by phosphate acyltransferase: plsX (ECD_01086).
